Pathway: Alanine, aspartate and glutamate metabolism - Actinotignum urinale
KEGG pathway auu00250
Organism: Actinotignum urinale (Prokaryotes > Bacteria > Actinomycetota > Actinotignum)
Derived from the reference map by orthology, which does not show that the pathway is active here.
Only part of this genome's gene assignments is listed here.
Class: Metabolism > Amino acid metabolism

## Reactions
L-Glutamate <=> Ammonia + 2-Oxoglutarate. L-Glutamate + NADP+ + H2O <=> 2-Oxoglutarate + Ammonia + NADPH + H+ (R00248, EC 1.4.1.4). Catalysed by glutamate dehydrogenase (NADP+): gdhA (CJ184_003425).
L-Glutamate => L-Glutamine. ATP + L-Glutamate + Ammonia <=> ADP + Orthophosphate + L-Glutamine (R00253, EC 6.3.1.2). Catalysed by glutamine synthetase: glnA (CJ184_000115), CJ184_000125.
L-Glutamine => Ammonia + L-Glutamate. L-Glutamine + H2O <=> L-Glutamate + Ammonia (R00256, EC 6.3.5.5). Catalysed by carbamoyl-phosphate synthase large subunit: carB (CJ184_007245).
L-Glutamine => Carbamoyl phosphate. 2 ATP + L-Glutamine + HCO3- + H2O <=> 2 ADP + Orthophosphate + L-Glutamate + Carbamoyl phosphate (R00575, EC 6.3.5.5). Catalysed by carbamoyl-phosphate synthase large subunit: carB.
L-Glutamine => D-Glucosamine 6-phosphate. L-Glutamine + D-Fructose 6-phosphate <=> L-Glutamate + D-Glucosamine 6-phosphate (R00768, EC 2.6.1.16). Catalysed by glutamine---fructose-6-phosphate transaminase (isomerizing): glmS (CJ184_002355).
L-Aspartate <=> Oxaloacetate. L-Aspartate + 2-Oxoglutarate <=> Oxaloacetate + L-Glutamate (R00355, EC 2.6.1.1). Catalysed by aspartate aminotransferase: CJ184_004700.
L-Aspartate => N6-(1,2-Dicarboxyethyl)-AMP. GTP + IMP + L-Aspartate <=> GDP + Orthophosphate + N6-(1,2-Dicarboxyethyl)-AMP (R01135, EC 6.3.4.4). Catalysed by adenylosuccinate synthase: CJ184_003415.
N6-(1,2-Dicarboxyethyl)-AMP => Fumarate. N6-(1,2-Dicarboxyethyl)-AMP <=> Fumarate + AMP (R01083, EC 4.3.2.2). Catalysed by adenylosuccinate lyase: purB (CJ184_002420).
L-Aspartate => N-(L-Arginino)succinate. ATP + L-Citrulline + L-Aspartate <=> AMP + Diphosphate + N-(L-Arginino)succinate (R01954, EC 6.3.4.5). Catalysed by argininosuccinate synthase: CJ184_007465.
N-(L-Arginino)succinate => Fumarate. N-(L-Arginino)succinate <=> Fumarate + L-Arginine (R01086, EC 4.3.2.1). Catalysed by argininosuccinate lyase: argH (CJ184_007450).
